# CPSF7
Organism: Homo sapiens
Evidence: text mining, prediction, high-throughput screens or automatic expansion of pathway diagrams; not curated as such by hand
Identifier: Q8N684
Protein name: Cleavage and polyadenylation specificity factor subunit 7

Text-mined or predicted regulation:
- Transcription factors without a cited paper, each regulates transcription of CPSF7: CTCF, E2F4, EGR1, ETS1, SPI1, STAT1 [PAZAR, DoRothEA confidence D]; ELF1, GABPA [ENCODE-proximal]; GLYR1, SP4 [ReMap, DoRothEA confidence D]